A KEGG organism pathway
Organism: Sardina pilchardus (sardine) (Eukaryotes > Animals > Fishes > other Teleostei)
The steps and any description are KEGG's general ones. This genome's genes are matched to them by orthology.

## Genes
pole3 (134101539): DNA polymerase epsilon subunit 3 [K02326; EC 2.7.7.7]
ruvbl1 (134091829): RuvB-like protein 1 [K04499; EC 5.6.2.4]
uchl5 (134101918): ubiquitin carboxyl-terminal hydrolase L5 [K05610; EC 3.4.19.12]
actb2 (134076379): (RefSeq) actin, cytoplasmic 2 [K05692]
134080514: actin, cytoplasmic 1 [K05692]
134080775: actin, cytoplasmic 1-like [K05692]
134080865: actin, cytoplasmic 1-like [K05692]
134080876: actin, cytoplasmic 1-like isoform X1 [K05692]
hdac1 (134072611): histone deacetylase 1/2 [K06067; EC 3.5.1.98]
134097857: histone deacetylase 1/2 [K06067; EC 3.5.1.98]
trrap (134069781): (RefSeq) transformation/transcription domain-associated protein [K08874]
yy1a (134067553): transcription factor YY [K09201]
134097597: transcription factor YY [K09201]
rbbp7 (134071477): histone-binding protein RBBP4 [K10752]
rbbp4 (134072742): histone-binding protein RBBP4 [K10752]
134088531: histone H2A.V [K11251]
134066525: histone acetyltransferase HTATIP [K11304; EC 2.3.1.48]
kat5b (134080088): histone acetyltransferase HTATIP [K11304; EC 2.3.1.48]
ep400 (134089100): E1A-binding protein p400 [K11320; EC 5.6.2.-]
brd8a (134080345): bromodomain-containing protein 8 [K11321]
brd8b (134096176): bromodomain-containing protein 8 [K11321]
epc1a (134065929): enhancer of polycomb-like protein [K11322]
134075213: enhancer of polycomb-like protein [K11322]
epc2 (134078458): enhancer of polycomb-like protein [K11322]
dmap1 (134101996): DNA methyltransferase 1-associated protein 1 [K11324]
ruvbl2 (134079480): RuvB-like protein 2 [K11338; EC 5.6.2.3]
134094539: RuvB-like protein 2 [K11338; EC 5.6.2.3]
morf4l1 (134094305): mortality factor 4-like protein 1 [K11339]
actl6a (134101681): actin-like protein 6A [K11340]
yeats4 (134061946): YEATS domain-containing protein 4 [K11341]
mrgbp (134087786): MRG-binding protein [K11343]
meaf6 (134072708): chromatin modification-related protein EAF6 [K11344]
134083157: chromatin modification-related protein EAF6 [K11344]
mbd2 (134101338): methyl-CpG-binding domain protein 2 [K11590]
smarca4a (134076726): SWI/SNF-related matrix-associated actin-dependent regulator of chromatin subfamily A member 2/4 [K11647; EC 5.6.2.-]
smarca2 (134089027): SWI/SNF-related matrix-associated actin-dependent regulator of chromatin subfamily A member 2/4 [K11647; EC 5.6.2.-]
134093557: SWI/SNF-related matrix-associated actin-dependent regulator of chromatin subfamily A member 2/4 [K11647; EC 5.6.2.-]
smarcb1b (134071097): SWI/SNF-related matrix-associated actin-dependent regulator of chromatin subfamily B member 1 [K11648]
smarcc1b (134072220): SWI/SNF-related matrix-associated actin-dependent regulator of chromatin subfamily C [K11649]
smarcc1a (134082658): SWI/SNF-related matrix-associated actin-dependent regulator of chromatin subfamily C [K11649]
smarcc2 (134092438): SWI/SNF-related matrix-associated actin-dependent regulator of chromatin subfamily C [K11649]
smarcd3b (134065896): SWI/SNF-related matrix-associated actin-dependent regulator of chromatin subfamily D [K11650]
smarcd3a (134069998): SWI/SNF-related matrix-associated actin-dependent regulator of chromatin subfamily D [K11650]
smarcd2 (134077090): SWI/SNF-related matrix-associated actin-dependent regulator of chromatin subfamily D [K11650]
smarcd1 (134092662): SWI/SNF-related matrix-associated actin-dependent regulator of chromatin subfamily D [K11650]
actl6b (134059364): actin-like protein 6B [K11652]
134067623: AT-rich interactive domain-containing protein 1 [K11653]
arid1ab (134072213): AT-rich interactive domain-containing protein 1 [K11653]
arid1aa (134083103): AT-rich interactive domain-containing protein 1 [K11653]
arid1b (134098272): AT-rich interactive domain-containing protein 1 [K11653]
smarca5 (134067822): SWI/SNF-related matrix-associated actin-dependent regulator of chromatin subfamily A member 5 [K11654; EC 5.6.2.-]
baz1a (134067403): bromodomain adjacent to zinc finger domain protein 1A [K11655]
chrac1 (134072862): chromatin accessibility complex protein 1 [K11656]
rsf1b.1 (134080917): remodeling and spacing factor 1 [K11657]
rsf1a (134100061): remodeling and spacing factor 1 [K11657]
baz1b (134099322): bromodomain adjacent to zinc finger domain protein 1B [K11658]
mta2 (134060331): metastasis-associated protein MTA [K11660]
mta3 (134061923): metastasis-associated protein MTA [K11660]
134068220: metastasis-associated protein MTA [K11660]
srcap (134069618): helicase SRCAP/SWR1 [K11661; EC 5.6.2.-]
actr6 (134093926): (RefSeq) actin-related protein 6 [K11662]
znhit1 (134064029): zinc finger HIT domain-containing protein 1 [K11663]
ino80 (134098574): chromatin-remodeling ATPase INO80 [K11665; EC 5.6.2.-]
ino80c (134082166): INO80 complex subunit C [K11667]
ino80db (134062247): INO80 complex subunit D [K11668]
ino80da (134078170): INO80 complex subunit D [K11668]
nfrkb (134080700): nuclear factor related to kappa-B-binding protein [K11671]
actr5 (134076369): actin-related protein 5 [K11672]
actr8 (134087874): actin-related protein 8 [K11673]
mcrs1 (134092853): microspherule protein 1 [K11674]
smarca1 (134079889): SWI/SNF-related matrix-associated actin-dependent regulator of chromatin subfamily A member 1 [K11727; EC 5.6.2.-]
pbrm1 (134091797): protein polybromo-1 [K11757]
pbrm1l (134091902): protein polybromo-1 [K11757]
arid2 (134062092): AT-rich interactive domain-containing protein 2 [K11765]
dpf2l (134068898): zinc finger protein ubi-d4 [K13196]
dpf2 (134080237): zinc finger protein ubi-d4 [K13196]
baz2a (134087899): bromodomain adjacent to zinc finger domain protein 2A [K15224]
ss18 (134073223): protein SSXT [K15623]
134086928: protein SSXT [K15623]
brd9 (134083266): bromodomain-containing protein 9 [K22184]
phf10 (134063837): BRG1-associated factor 45A [K22197]
dpf3 (134098211): zinc finger protein neuro-d4/cer-d4 [K22198]
dpf1 (134099692): zinc finger protein neuro-d4/cer-d4 [K22198]
134063146: transcriptional repressor p66 [K23194]
gatad2b (134072591): transcriptional repressor p66 [K23194]
134082523: transcriptional repressor p66 [K23194]
gatad2ab (134101849): transcriptional repressor p66 [K23194]
phf6 (134069161): PHD finger protein 6 [K23310]
bcl7ba (134080535): B-cell CLL/lymphoma 7 protein [K25605]
bcl7a (134089250): B-cell CLL/lymphoma 7 protein [K25605]
bcl7bb (134100128): B-cell CLL/lymphoma 7 protein [K25605]
134100499: B-cell CLL/lymphoma 7 protein [K25605]
bicra (134099364): BRD4-interacting chromatin-remodeling complex-associated protein [K25612]
134093669: cat eye syndrome critical region protein 2 [K25830]
134100570: cyclin-dependent kinase 2-associated protein 1 [K26454]

The pathway described above: ATP-dependent chromatin remodeling - Sardina pilchardus (sardine)
KEGG pathway spil03082
Class: Genetic Information Processing > Chromosome
